Type III secretion system in Pirellulimonas nuda Pla175

Genome GCF_007750855.1 (Planctomycetota); 4 of 37 orthologous groups present.

- SctL, Flagellar biosynthesis/Type III secretion system stator protein FliH/YscL/OrgB/HrpE, SctL family (COG1317): Pla175_RS07980 (WP_145282937.1, 222 aa)
- SctN, Flagellar biosynthesis/Type III secretion system ATPase FliI/YscN/InvC/EscN, SctN family (COG1157): Pla175_RS07975 (WP_145282935.1, 448 aa)
- SctQ, Flagellar biosynthesis/Type III secretion system protein FliN/YscQ/SpaO/HrcQ, SctQ family (COG1886): Pla175_RS03315 (WP_145281275.1, 108 aa), Pla175_RS07925 (WP_145282914.1, 173 aa)
- YopM, Type III secretion system effector YopM, contains leucine-rich repeats (COG4886): Pla175_RS00945 (WP_145280421.1, 425 aa), Pla175_RS03030 (WP_197527233.1, 260 aa), Pla175_RS04180 (WP_145281437.1, 350 aa), Pla175_RS12175 (WP_145284882.1, 183 aa), Pla175_RS14105 (WP_145286074.1, 495 aa), Pla175_RS16015 (WP_197526899.1, 316 aa), Pla175_RS24730 (WP_145291758.1, 247 aa)
Not found in this genome: FlgN (COG3418), MltE (COG0741), LcrH (COG6021), LcrQ (COG6030), SctA (COG6009), SctB (COG6010), SctD (COG6011), SctE (COG5613), SctF (COG6012), SctG (COG3126), SctI (COG6013), SctJ (COG4669), SctK (COG6014), SctO (COG6015), SctP (COG6016), SctR (COG4790), SctS (COG4794), SctT (COG4791), SctU (COG4792), SctV (COG4789), SctW (COG6017), SycN (COG6023), TyeA (COG6024), YlqH (COG2257), YopE (COG6025), YopH (COG5599), YopP (COG6026), YopR (COG6028), YopT (COG6029), YscB (COG6020), YscE (COG6019), YscG (COG6018), YscX (COG6022)
